One subsystem of EMBL GEMs Saccharomonospora saliphila YIM 90502, a genome-scale metabolic model of Saccharomonospora saliphila YIM 90502: 79 reactions and 79 genes.
The model file names no subsystems; reactions are grouped by the subsystem or pathway that their identifiers have in BiGG, VMH, KEGG or MetaCyc, so a group may be only a fragment of its pathway.

reaction | equation | compartment | EC | gene rule | PMID
S-Propane-1,2-diol facilitated transport | (S)-Propane-1,2-diol [extracellular space] <=> (S)-Propane-1,2-diol [cytosol] | several | - | WP_028661862.1 | -
2-dehydro-D-gluconate reductase (NADH) | H+ + NADH + 2-Dehydro-D-gluconate => D-Gluconate + NAD+ | cytosol | - | WP_048876638.1 | -
5-dehydro-D-gluconate reductase | 5-Dehydro-D-gluconate + H+ + NADPH <=> D-Gluconate + NADP+ | cytosol | 1.1.1.69 | WP_019814210.1 | -
Gluconokinase | ATP + D-Gluconate => 6-Phospho-D-gluconate + ADP + H+ | cytosol | 2.7.1.12 | WP_028661746.1 | -
2-dehydro-D-gluconate reductase (NADPH) | H+ + NADPH + 2-Dehydro-D-gluconate => D-Gluconate + NADP+ | cytosol | 1.1.1.215 | WP_048876638.1 | -
Acetate-CoA ligase (ADP-forming) | ATP + CoA + Propionate (n-C3:0) => ADP + Phosphate + Propanoyl-CoA | cytosol | 6.2.1.13 | WP_028661926.1 | -
2-methylcitrate synthase | H2O + Oxaloacetate + Propanoyl-CoA => 2-Methylcitrate + CoA + H+ | cytosol | 2.3.3.5 | - | -
2-methylcitrate dehydratase | 2-Methylcitrate => Cis-2-Methylaconitate + H2O | cytosol | 4.2.1.79 | - | -
2-methylisocitrate dehydratase | Cis-2-Methylaconitate + H2O <=> Methylisocitrate | cytosol | 4.2.1.99 | WP_019815621.1 | -
Methylisocitrate lyase | Methylisocitrate <=> Pyruvate + Succinate | cytosol | 4.1.3.30 | WP_019814577.1 | -
Adenosine hydrolase | Adenosine + H2O => Adenine + D-Ribose | cytosol | 3.2.2.8 | WP_019816260.1 | -
Ribokinase | ATP + D-Ribose => ADP + H+ + Alpha-D-Ribose 5-phosphate | cytosol | 2.7.1.15 | - | -
Alcohol dehydrogenase (glycerol) | D-Glyceraldehyde + H+ + NADH <=> Glycerol + NAD+ | cytosol | 1.1.1.72 | WP_019812534.1 | -
Glycerol kinase | ATP + Glycerol => ADP + Glycerol 3-phosphate + H+ | cytosol | 2.7.1.30 | WP_019819488.1 or WP_019819491.1 | -
Aldehyde dehydrogenase (phenylacetaldehyde, NAD) | H2O + NAD+ + Phenylacetaldehyde <=> 2 H+ + NADH + Phenylacetic acid | cytosol | 1.2.1.5 | WP_019818352.1 | -
Phenylacetate-CoA ligase | ATP + CoA + Phenylacetic acid => AMP + Phenylacetyl-CoA + Diphosphate | cytosol | 6.2.1.30 | WP_019814460.1 or WP_019818772.1 | -
Ring 1,2-phenylacetyl-CoA epoxidase (NADPH) | H+ + NADPH + O2 + Phenylacetyl-CoA => H2O + NADP+ + Ring 1,2-epoxyphenylacetyl-CoA | cytosol | - | WP_019818760.1 and WP_019818764.1 and WP_019818766.1 and WP_019818768.1 and WP_028661944.1 | -
Ring 1,2-epoxyphenylacetyl-CoA isomerase (oxepin-CoA forming) | Ring 1,2-epoxyphenylacetyl-CoA <=> 2-oxepin-2(3H)-ylideneacetyl-CoA | cytosol | - | WP_019816614.1 | -
Oxepin-CoA hydrolase/ 3-oxo-5,6-dehydrosuberyl-CoA semialdehyde dehydrogenase (NADP+) | 2-oxepin-2(3H)-ylideneacetyl-CoA + 2 H2O + NADP+ => 3-oxo-5,6-dehydrosuberyl-CoA + 2 H+ + NADPH | cytosol | - | WP_019818769.1 | -
3-oxo-5,6-dehydrosuberyl-CoA thiolase | 3-oxo-5,6-dehydrosuberyl-CoA + CoA => 2,3-dehydroadipyl-CoA + Acetyl-CoA | cytosol | 2.3.1.223 | WP_019816614.1 and WP_028661595.1 | -
2,3-dehydroadipyl-CoA hydratase | 2,3-dehydroadipyl-CoA + H2O <=> (3S)-3-Hydroxyadipyl-CoA | cytosol | 4.2.1.17 | - | -
3-hydroxyadipyl-CoA dehydrogenase (NAD+) | (3S)-3-Hydroxyadipyl-CoA + NAD+ <=> H+ + NADH + 3-Oxoadipyl-CoA | cytosol | 1.1.1.35 | - | -
Aldehyde dehydrogenase (butanal, NAD) | Butanal + H2O + NAD+ => Butyrate (n-C4:0) + 2 H+ + NADH | cytosol | - | WP_019816479.1 or WP_019818947.1 | -
Allantoate amidohydrolase | Allantoate + 2 H+ + 2 H2O => CO2 + 2 Ammonium + (-)-Ureidoglycolate | cytosol | 3.5.3.9 | - | -
N-acetyl-D-mannosamine kinase | N-Acetyl-D-mannosamine + ATP => N-Acetyl-D-mannosamine 6-phosphate + ADP + H+ | cytosol | 2.7.1.60 | - | -
N-acetylmannosamine 6-phosphate epimerase | N-Acetyl-D-mannosamine 6-phosphate <=> N-Acetyl-D-glucosamine 6-phosphate | cytosol | 5.1.3.9 | - | -
L-fucose isomerase | D Arabinose <=> D-Ribulose | cytosol | 5.3.1.3 | - | -
Arginine deiminase | L-Arginine + H2O => L-Citrulline + Ammonium | cytosol | 3.5.3.6 | WP_019813553.1 or WP_019814950.1 | -
3,5-cyclic-nucleotide phosphodiesterase | H2O + Cyclic diguanosine monophosphate => H+ + 5-Phosphoguanylyl(3->5)guanosine | cytosol | - | WP_019814928.1 or WP_019818990.1 or WP_028661438.1 | -
Cytidine hydrolase | Cytidine + H2O => Cytosine + D-Ribose | cytosol | 3.2.2.8 | WP_019816260.1 | -
2-dehydro-3-deoxygluconokinase | 2-Dehydro-3-deoxy-D-gluconate + ATP => 2-Dehydro-3-deoxy-D-gluconate 6-phosphate + ADP + H+ | cytosol | 2.7.1.45 | WP_019815599.1 | -
D(-)-tartrate dehydratase | D-tartrate => H2O + Oxaloacetate | cytosol | 4.2.1.81 | WP_019815514.1 | -
A-galactosidase (melibiose) | H2O + Melibiose => D-Galactose + D-Glucose | cytosol | 3.2.1.22 | WP_019813019.1 | -
Galactokinase | ATP + D-Galactose <=> ADP + Alpha-D-Galactose 1-phosphate + H+ | cytosol | 2.7.1.6 | WP_048876911.1 | -
UDPglucose--hexose-1-phosphate uridylyltransferase | Alpha-D-Galactose 1-phosphate + UDPglucose <=> D-Glucose 1-phosphate + UDPgalactose | cytosol | 2.7.7.12 | - | -
Phosphoglucomutase | D-Glucose 1-phosphate <=> D-Glucose 6-phosphate | cytosol | 5.4.2.5 | WP_019813716.1 or WP_019819220.1 | -
Alpha,alpha-trehalose-phosphate synthase (UDP-forming) | D-Glucose 6-phosphate + UDPglucose => H+ + Alpha,alpha'-Trehalose 6-phosphate + UDP | cytosol | 2.4.1.15 | WP_019814708.1 | -
Trehalose-phosphatase | H2O + Alpha,alpha'-Trehalose 6-phosphate => Phosphate + Trehalose | cytosol | 3.1.3.12 | WP_028661653.1 | -
Maltose trehalose isomerase | Trehalose <=> Maltose | cytosol | 5.4.99.16 | - | -
UDPglucose 4-epimerase | UDPglucose <=> UDPgalactose | cytosol | 5.1.3.2 | WP_019813187.1 or WP_019814568.1 or WP_019815022.1 or WP_019816445.1 or WP_019818630.1 or WP_019819005.1 or WP_019819777.1 | -
Xylose isomerase | D-Glucose <=> D-Fructose | cytosol | 5.3.1.5 | WP_028661543.1 | -
Hexokinase (D-fructose:ATP) | ATP + D-Fructose => ADP + D-Fructose 6-phosphate + H+ | cytosol | 2.7.1.4 | WP_019819500.1 or WP_028661632.1 or WP_048876895.1 | -
Mannose-6-phosphate isomerase | D-Mannose 6-phosphate <=> D-Fructose 6-phosphate | cytosol | 5.3.1.8 | WP_019814179.1 or WP_019819696.1 | -
Glucarate dehydratase | D-Glucarate => 5-Dehydro-4-deoxy-D-glucarate + H2O | cytosol | 4.2.1.40 | - | -
5-dehydro-4-deoxyglucarate aldolase | 5-Dehydro-4-deoxy-D-glucarate => 2-Hydroxy-3-oxopropanoate + Pyruvate | cytosol | 4.1.2.20 | WP_019814076.1 | -
Hydroxypyruvate isomerase | Hydroxypyruvate <=> 2-Hydroxy-3-oxopropanoate | cytosol | 5.3.1.22 | WP_019819334.1 | -
Tartronate semialdehyde reductase | 2-Hydroxy-3-oxopropanoate + H+ + NADH <=> (R)-Glycerate + NAD+ | cytosol | 1.1.1.60 | WP_019819333.1 | -
Hexokinase (D-mannose:ATP) | ATP + D-Mannose => ADP + H+ + D-Mannose 6-phosphate | cytosol | 2.7.1.7 | WP_019819500.1 | -
Phosphomannomutase | D-Mannose 1-phosphate <=> D-Mannose 6-phosphate | cytosol | 5.4.2.8 | WP_019814176.1 or WP_019816555.1 or WP_019818524.1 | -
Hydroxypyruvate reductase (NADH) | H+ + Hydroxypyruvate + NADH => (R)-Glycerate + NAD+ | cytosol | 1.1.1.81 | WP_019814206.1 or WP_028661413.1 or WP_048876638.1 | -
Hydroxypyruvate reductase (NADPH) | H+ + Hydroxypyruvate + NADPH => (R)-Glycerate + NADP+ | cytosol | 1.1.1.81 | WP_048876638.1 | -
Ketoinositol reductase | Myo-Inositol + NADP+ <=> H+ + NADPH + 2-Inosose | cytosol | - | WP_019819508.1 | -
B-galactosidase | H2O + Lactose => D-Galactose + D-Glucose | cytosol | 3.2.1.23 | WP_019816103.1 | -
Malate decarboxylating oxidoreductase (decarboxylating) | D-Malate + NAD+ => CO2 + NADH + Pyruvate | cytosol | 1.1.1.83 | WP_019814108.1 | -
Maltodextrin glucosidase (maltoheptaose) | H2O + Maltoheptaose => D-Glucose + Maltohexaose | cytosol | 3.2.1.20 | WP_019813019.1 | -
Maltodextrin glucosidase (maltohexaose) | H2O + Maltohexaose => D-Glucose + Maltopentaose | cytosol | 3.2.1.20 | WP_019813019.1 | -
Maltodextrin glucosidase (maltopentaose) | H2O + Maltopentaose => D-Glucose + Maltotetraose | cytosol | 3.2.1.74 | WP_019813019.1 | -
Maltodextrin glucosidase (maltotetraose) | H2O + Maltotetraose => D-Glucose + Maltotriose | cytosol | - | WP_019813019.1 | -
Maltodextrin glucosidase (maltotriose) | H2O + Maltotriose => D-Glucose + Maltose | cytosol | 3.2.1.20 | WP_019813019.1 | -
Methylmalonyl-CoA mutase | Succinyl-CoA => (S)-Methylmalonyl-CoA | cytosol | - | WP_019815502.1 | -
Methylmalonyl-CoA epimerase | (R)-Methylmalonyl-CoA <=> (S)-Methylmalonyl-CoA | cytosol | 5.1.99.1 | WP_019814875.1 or WP_019816659.1 | -
Methylmalonyl-CoA mutase | Succinyl-CoA => (R)-Methylmalonyl-CoA | cytosol | 5.4.99.2 | WP_019815502.1 | -
Oxalyl-CoA decarboxylase | H+ + Oxalyl-CoA => CO2 + Formyl-CoA | cytosol | 4.1.1.8 | - | -
Phosphoglycolate phosphatase | 2-Phosphoglycolate + H2O => Glycolate + Phosphate | cytosol | 3.1.3.18 | WP_019819220.1 or WP_028661703.1 | -
Glycolate oxidase | Glycolate + Ubiquinone-8 => Glyoxylate + Ubiquinol-8 | cytosol | - | WP_019819093.1 or (WP_019818572.1 and WP_019818573.1) or (WP_019815076.1 and WP_019818572.1 and WP_019818573.1) | -
Glycolate oxidase | Glycolate + Menaquinone 8 => Glyoxylate + Menaquinol 8 | cytosol | - | WP_019819093.1 or (WP_019818572.1 and WP_019818573.1) or (WP_019815076.1 and WP_019818572.1 and WP_019818573.1) | -
Glycolate oxidase | 2-Demethylmenaquinone 8 + Glycolate => 2-Demethylmenaquinol 8 + Glyoxylate | cytosol | - | WP_019819093.1 or (WP_019818572.1 and WP_019818573.1) or (WP_019815076.1 and WP_019818572.1 and WP_019818573.1) | -
Phosphopentomutase 2 (deoxyribose) | 2-Deoxy-D-ribose 1-phosphate <=> 2-Deoxy-D-ribose 5-phosphate | cytosol | 5.4.2.7 | - | -
Deoxyribose-phosphate aldolase | 2-Deoxy-D-ribose 5-phosphate => Acetaldehyde + Glyceraldehyde 3-phosphate | cytosol | 4.1.2.4 | WP_019816480.1 | -
Aldehyde dehydrogenase (acetaldehyde, NAD) | Acetaldehyde + H2O + NAD+ => Acetate + 2 H+ + NADH | cytosol | 1.2.1.5 | WP_019816479.1 or WP_019818352.1 or WP_019818895.1 or WP_019818947.1 or WP_028661858.1 or WP_083940234.1 | -
L-rhamnose isomerase | L-Rhamnose <=> L-Rhamnulose | cytosol | 5.3.1.14 | WP_019818979.1 | -
Rhamnulokinase | ATP + L-Rhamnulose => ADP + H+ + L-Rhamnulose 1-phosphate | cytosol | 2.7.1.5 | WP_019818982.1 | -
Rhamnulose-1-phosphate aldolase | L-Rhamnulose 1-phosphate <=> Dihydroxyacetone phosphate + L-Lactaldehyde | cytosol | 4.1.2.19 | - | -
Lactaldehyde dehydrogenase | H2O + L-Lactaldehyde + NAD+ => 2 H+ + L-Lactate + NADH | cytosol | 1.2.1.22 | WP_019812534.1 or WP_019813078.1 or WP_019816479.1 or WP_019818947.1 | -
Sucrose hydrolyzing enzyme | H2O + Sucrose => D-Fructose + D-Glucose | cytosol | 3.2.1.48 | WP_019818777.1 | -
Uridine hydrolase | H2O + Uridine => D-Ribose + Uracil | cytosol | 3.2.2.3 | WP_019816260.1 | -
3-methyl-2-oxopentanoate dehydrogenase (ferredoxin) | (S)-3-Methyl-2-oxopentanoate + CoA + Ferredoxin (oxidized form 4:2) <=> CO2 + H+ + 2-Methylbutanoyl-CoA + Ferredoxin (reduced form 4:2) | cytosol | - | - | -
Xylose isomerase | D-Xylose <=> D-Xylulose | cytosol | 5.3.1.5 | WP_028661543.1 | -
Xylulokinase | ATP + D-Xylulose => ADP + H+ + D-Xylulose 5-phosphate | cytosol | 2.7.1.17 | WP_019816306.1 or WP_019818535.1 | -

Subsystem: Alternate Carbon Metabolism